Protein modification > cysteine disulfide formation > apoplast > atypical quiescin sulfhydryl oxidase (QSOX)
Lotus japonicus, MapMan bin assignment (PLAZA 5.0)

Identifier: 18.12.4.1
Parent bin: Protein modification > cysteine disulfide formation > apoplast

Genes assigned to this bin (1):
- Lj5g0008039
